One subsystem of Gut microbiome atlas model msp_0751, a genome-scale metabolic model of unclassified Christensenellaceae-Catabacteriaceae (metagenomic species pangenome msp_0751): 11 reactions.
The model file names no subsystems; reactions are grouped by the subsystem or pathway that their identifiers have in BiGG, VMH, KEGG or MetaCyc, so a group may be only a fragment of its pathway.

- NADH + H+ + D-Glyceraldehyde => NAD + Glycerol in the cytosol. Glycerol:NAD+ oxidoreductase (EC 1.1.1.1, 1.1.1.2, 1.1.1.21, 1.1.1.72), no gene assigned.
- ATP + Glycerol => ADP + Glycerol-3-phosphate in the cytosol. ATP:glycerol 3-phosphotransferase (EC 2.7.1.30), no gene assigned.
- Glycerol-3-phosphate + Acyl-CoA => CoA + 1-Acyl-sn-glycerol 3-phosphate in the cytosol. acyl-CoA:sn-glycerol-3-phosphate 1-O-acyltransferase (EC 2.3.1.15), no gene assigned.
- NADPH + H+ + D-Glyceraldehyde => NADP + Glycerol in the cytosol. Glycerol:NADP+ oxidoreductase (EC 1.1.1.1, 1.1.1.2, 1.1.1.21, 1.1.1.72), no gene assigned.
- H2O + Glyceride => Carboxylic acid + H+ + Glycerol in the cytosol. Glycerol-ester acylhydrolase (EC 3.1.1.23, 3.1.1.79), no gene assigned.
- H2O + NAD + D-Glyceraldehyde => NADH + 2 H+ + Glycerate in the cytosol. D-Glyceraldehyde:NAD+ oxidoreductase (EC 1.2.1.3), no gene assigned.
- NADH + H+ + 3-Hydroxypropanal => NAD + 1,3-Propanediol in the cytosol. propane-1,3-diol:NAD+ 1-oxidoreductase (EC 1.1.1.202), no gene assigned.
- ATP + 1,2-Diacyl-sn-glycerol => ADP + 1,2-diacyl-sn-glycerol 3-phosphate in the cytosol. ATP:1,2-diacylglycerol 3-phosphotransferase (EC 2.7.1.107), no gene assigned.
- UDP-glucose + 1,2-Diacyl-sn-glycerol <=> UDP + Glcbeta1->3acyl2Gro in the cytosol. UDPglucose:1,2-diacylglycerol 3-D-glucosyltransferase (EC 2.4.1.157), no gene assigned.
- UDP-glucose + Glcbeta1->3acyl2Gro <=> UDP + Diglucosyl-diacylglycerol in the cytosol. Diglucosyl diacylglycerol synthase (EC 2.4.1.-), no gene assigned.
- H2O + DGDG => Galactose + MGDG in the cytosol. Digalactosyl-diacylglycerol galactohydrolase (EC 3.2.1.22), no gene assigned.

Subsystem: Glycerolipid metabolism